FMN biosynthesis in Alishewanella jeotgali KCTC 22429

Class: Cofactor biosynthesis. Proteins placed by automatic annotation (unreviewed entries).

Sub-pathway: FMN from riboflavin (ATP route)
Step 1 of 1: riboflavin kinase (EC 2.7.1.26); FAD synthase (EC 2.7.7.2). Genes: AJE_05176 (H3ZCG2)
  riboflavin + ATP = FMN + ADP + H(+) [RHEA:14357]
  FMN + ATP + H(+) = FAD + diphosphate [RHEA:17237]
